One subsystem of EMBL GEMs Bavariicoccus seileri DSM 19936, a genome-scale metabolic model of Bavariicoccus seileri DSM 19936: 10 reactions and 5 genes.
The model file names no subsystems; reactions are grouped by the subsystem or pathway that their identifiers have in BiGG, VMH, KEGG or MetaCyc, so a group may be only a fragment of its pathway.

1. Ornithine carbamoyltransferase, EC 2.1.3.3
   Carbamoyl phosphate + Ornithine <=> L-Citrulline + H+ + Phosphate  (cytosol)
   Genes: WP_022796945.1

2. Putrescine Transaminase, EC 2.6.1.82
   2-Oxoglutarate + Putrescine => 4-Aminobutanal + L-Glutamate  (cytosol)

3. Aminobutyraldehyde dehydrogenase, EC 1.2.1.3
   4-Aminobutanal + H2O + Nicotinamide adenine dinucleotide => 4-Aminobutanoate + 2 H+ + Nicotinamide adenine dinucleotide - reduced  (cytosol)
   Genes: WP_022796873.1

4. 4-aminobutyrate transaminase, EC 2.6.1.19
   4-Aminobutanoate + 2-Oxoglutarate => L-Glutamate + Succinic semialdehyde  (cytosol)

5. Glutamate 5-kinase, EC 2.7.2.11
   ATP + L-Glutamate => ADP + L-Glutamate 5-phosphate  (cytosol)
   Genes: WP_022795945.1

6. Glutamate-5-semialdehyde dehydrogenase, EC 1.2.1.41
   L-Glutamate 5-phosphate + H+ + Nicotinamide adenine dinucleotide phosphate - reduced => L-Glutamate 5-semialdehyde + Nicotinamide adenine dinucleotide phosphate + Phosphate  (cytosol)
   Genes: WP_022795946.1

7. L-glutamate 5-semialdehyde dehydratase (spontaneous)
   L-Glutamate 5-semialdehyde => 1-Pyrroline-5-carboxylate + H+ + H2O  (cytosol)
   Genes: none (spontaneous)

8. Pyrroline-5-carboxylate reductase, EC 1.5.1.2
   1-Pyrroline-5-carboxylate + 2 H+ + Nicotinamide adenine dinucleotide phosphate - reduced => Nicotinamide adenine dinucleotide phosphate + L-Proline  (cytosol)
   Genes: WP_022796116.1

9. Pyrroline-5-carboxylate reductase(nadh), EC 1.5.99.8
   1-Pyrroline-5-carboxylate + 2 H+ + Nicotinamide adenine dinucleotide - reduced => Nicotinamide adenine dinucleotide + L-Proline  (cytosol)
   Genes: WP_022796116.1

10. Succinate-semialdehyde dehydrogenase (NADP), EC 1.2.1.79
   H2O + Nicotinamide adenine dinucleotide phosphate + Succinic semialdehyde => 2 H+ + Nicotinamide adenine dinucleotide phosphate - reduced + Succinate  (cytosol)
   Genes: WP_022796873.1

Genes: WP_022796873.1, WP_022795946.1, WP_022795945.1, WP_022796945.1, WP_022796116.1

Subsystem: Arginine and proline metabolism